Lysine degradation - Paenimyroides ceti
KEGG pathway pcet00310
Organism: Paenimyroides ceti (Prokaryotes > Bacteria > Bacteroidota > Paenimyroides)
Derived from the reference map by orthology, which does not show that the pathway is active here.
Only part of this genome's gene assignments is listed here.
Class: Metabolism > Amino acid metabolism

## Reactions
  [Dihydrolipoyllysine-residue succinyltransferase] S-glutaryldihydrolipoyllysine => Glutaryl-CoA. Glutaryl-CoA + Enzyme N6-(dihydrolipoyl)lysine <=> CoA + [Dihydrolipoyllysine-residue succinyltransferase] S-glutaryldihydrolipoyllysine (R02571, EC 2.3.1.61). Catalysed by 2-oxoglutarate dehydrogenase E2 component (dihydrolipoamide succinyltransferase): odhB (ACKVMI_08100).
  Enzyme N6-(dihydrolipoyl)lysine => Enzyme N6-(lipoyl)lysine. Enzyme N6-(dihydrolipoyl)lysine + NAD+ <=> Enzyme N6-(lipoyl)lysine + NADH + H+ (R07618, EC 1.8.1.4). Catalysed by dihydrolipoyl dehydrogenase: lpdA (ACKVMI_00475), lpdA (ACKVMI_06265).
